One subsystem of Gut microbiome atlas model msp_1026, a genome-scale metabolic model of unclassified Alistipes (metagenomic species pangenome msp_1026): 8 reactions.
The model file names no subsystems; reactions are grouped by the subsystem or pathway that their identifiers have in BiGG, VMH, KEGG or MetaCyc, so a group may be only a fragment of its pathway.

1. sn-Glycero-3-phosphocholine glycerophosphohydrolase, EC 3.1.4.2, 3.1.4.46
   H2O + Glycerophosphocholine -> Glycerol-3-phosphate + Choline  (cytosol)

2. sn-Glycerol-3-phosphate:(acceptor) 2-oxidoreductase, EC 1.1.99.5
   FAD + Glycerol-3-phosphate <-> Glycerone-phosphate + FADH2  (cytosol)

3. sn-Glycerol-3-phosphate:NAD+ 2-oxidoreductase, EC 1.1.1.8, 1.1.1.94, 1.1.1.261
   NADH + H+ + Glycerone-phosphate -> NAD + Glycerol-3-phosphate  (cytosol)

4. sn-Glycerol-3-phosphate:NADP+ 2-oxidoreductase, EC 1.1.1.261, 1.1.1.94
   NADPH + H+ + Glycerone-phosphate -> NADP + Glycerol-3-phosphate  (cytosol)

5. sn-Glycero-3-phosphoethanolamine glycerophosphohydrolase, EC 3.1.4.2, 3.1.4.46
   H2O + Glycerophosphoethanolamine -> Glycerol-3-phosphate + Aminoethanol  (cytosol)

6. CTP:phosphatidate cytidyltransferase, EC 2.7.7.41
   CTP + 1,2-diacyl-sn-glycerol 3-phosphate <-> PPi + CDP-diacylglycerol  (cytosol)

7. Phsophatidyl-L-serine carboxy-lyase, EC 4.1.1.65
   H+ + ps_BS -> CO2 + Phosphatidylethanolamine  (cytosol)

8. cardiolipin synthase, EC 2.7.8.-
   2 Phosphatidylglycerol <-> Glycerol + Cardiolipin  (cytosol)

Subsystem: Glycerophospholipid metabolism